Tetrahydrobiopterin biosynthesis in Callorhinchus milii

Class: Cofactor biosynthesis. Proteins placed by automatic annotation (unreviewed entries).

Other members. Genes: V9KYK4, V9LB90, V9LJ47, ENSCMIG00000003693.1 (A0A4W3GU09)
